L-leucine biosynthesis in Micromonospora citrea

Class: Amino-acid biosynthesis. Proteins placed by automatic annotation (unreviewed entries).

Sub-pathway: L-leucine from 3-methyl-2-oxobutanoate
Step 1 of 4: 2-isopropylmalate synthase (EC 2.3.3.13). Genes: leuA (GA0070606_3538, A0A1C6V6R8)
  3-methyl-2-oxobutanoate + acetyl-CoA + H2O = (2S)-2-isopropylmalate + CoA + H(+) [RHEA:21524]
Step 2 of 4: 3-isopropylmalate dehydratase (EC 4.2.1.33). Genes: leuD (GA0070606_1893, A0A1C6UDA3), leuC (GA0070606_1894, A0A1C6UDE6)
  (2R,3S)-3-isopropylmalate = (2S)-2-isopropylmalate [RHEA:32287]
Step 4 of 4: branched-chain-amino-acid transaminase (EC 2.6.1.42). Genes: GA0070606_1916 (A0A1C6UE78)
  L-leucine + 2-oxoglutarate = 4-methyl-2-oxopentanoate + L-glutamate [RHEA:18321]
  L-valine + 2-oxoglutarate = 3-methyl-2-oxobutanoate + L-glutamate [RHEA:24813]
  L-isoleucine + 2-oxoglutarate = (S)-3-methyl-2-oxopentanoate + L-glutamate [RHEA:24801]
